# Carbohydrate metabolism > oxidative pentose phosphate pathway > oxidative phase

Organism: Prasinoderma coloniale
Source: MapMan bin assignment (PLAZA 5.0)

Carbohydrate metabolism > oxidative pentose phosphate pathway > oxidative phase > glucose-6-phosphate dehydrogenase (1):
- PRCOL_00001063

Carbohydrate metabolism > oxidative pentose phosphate pathway > oxidative phase > 6-phosphogluconolactonase (1):
PRCOL_00006701

Carbohydrate metabolism > oxidative pentose phosphate pathway > oxidative phase > 6-phosphogluconate dehydrogenase (1):
PRCOL_00000213

Identifier: 3.9.1
Parent bin: Carbohydrate metabolism > oxidative pentose phosphate pathway
Child terms with annotated genes: Carbohydrate metabolism > oxidative pentose phosphate pathway > oxidative phase > glucose-6-phosphate dehydrogenase (1); Carbohydrate metabolism > oxidative pentose phosphate pathway > oxidative phase > 6-phosphogluconolactonase (1); Carbohydrate metabolism > oxidative pentose phosphate pathway > oxidative phase > 6-phosphogluconate dehydrogenase (1)
